Fatty acid biosynthesis in Thalassospira profundimaris

Class: Lipid metabolism. Proteins placed by automatic annotation (unreviewed entries).

Member: enoyl-[acyl-carrier-protein] reductase (NADH) (EC 1.3.1.9). Genes: TH30_14625 (A0A367WT31), TH30_03165 (A0A367X772), TH25_11945 (A0A367X9G3), TH25_02325 (A0A367XKV1)
  a 2,3-saturated acyl-[ACP] + NAD(+) = a (2E)-enoyl-[ACP] + NADH + H(+) [RHEA:10240]
Member: beta-ketoacyl-[acyl-carrier-protein] synthase III (EC 2.3.1.180). Genes: fabH (TH30_07795, A0A367X137), fabH (TH25_06235, A0A367XGT7)
  malonyl-[ACP] + acetyl-CoA + H(+) = 3-oxobutanoyl-[ACP] + CO2 + CoA [RHEA:12080]
Member: 3-oxoacyl-[acyl-carrier-protein] reductase (EC 1.1.1.100). Genes: TH30_12545 (A0A367WVB0), TH25_04070 (A0A367XJ51)
  a (3R)-hydroxyacyl-[ACP] + NADP(+) = a 3-oxoacyl-[ACP] + NADPH + H(+) [RHEA:17397]
Member: beta-ketoacyl-[acyl-carrier-protein] synthase I (EC 2.3.1.41); beta-ketoacyl-[acyl-carrier-protein] synthase II (EC 2.3.1.179). Genes: TH30_12535 (A0A367WVB3), TH25_08200 (A0A367XDF9), TH25_04080 (A0A367XJA0)
  a fatty acyl-[ACP] + malonyl-[ACP] + H(+) = a 3-oxoacyl-[ACP] + holo-[ACP] + CO2 [RHEA:22836]
  (9Z)-hexadecenoyl-[ACP] + malonyl-[ACP] + H(+) = 3-oxo-(11Z)-octadecenoyl-[ACP] + holo-[ACP] + CO2 [RHEA:55040]
Other members. Genes: acpP (TH30_12540, A0A367VED6), acpP (TH30_11310, A0A367W5Q1), TH30_12240 (A0A367WVD4), acpP (TH25_08280, A0A367XDD0), acpP (TH25_04075, A0A367XJ68), TH25_04395 (A0A367XLS8)
